Tetrahydrofolate biosynthesis in Nakamurella alba

Class: Cofactor biosynthesis. Proteins placed by automatic annotation (unreviewed entries).

Sub-pathway: 2-amino-4-hydroxy-6-hydroxymethyl-7,8-dihydropteridine diphosphate from 7,8-dihydroneopterin triphosphate
Step 3 of 4: dihydroneopterin aldolase (EC 4.1.2.25). Genes: folB (GIS00_11320, A0A7K1FKC5)
  7,8-dihydroneopterin = 6-hydroxymethyl-7,8-dihydropterin + glycolaldehyde [RHEA:10540]
Step 4 of 4: 2-amino-4-hydroxy-6-hydroxymethyldihydropteridine diphosphokinase (EC 2.7.6.3). Genes: folK (GIS00_11315, A0A7K1FK66)
  6-hydroxymethyl-7,8-dihydropterin + ATP = (7,8-dihydropterin-6-yl)methyl diphosphate + AMP + H(+) [RHEA:11412]

Not placed at a step:
Other members. Genes: folP (GIS00_21285, A0A7K1FUG5)
